A KEGG organism pathway
Organism: Kluyvera sp. CRP (Prokaryotes > Bacteria > Enterobacteria > Kluyvera)
Genes are placed on KEGG's reference pathway by orthology. The organism may not use every step.

Interactions and regulation (reference wiring, genes placed by orthology)
* Key: -> activation, -| inhibition, => induced expression, =| repressed expression, --- binding, -+- dissociation, ..> indirect effect, -/- lost interaction, ... state change.
* Orthophosphate is linked to phoR (relation type not given)
* phoR -> phoB (phosphorylation)
* phoB => phoA
* Nitrate/Nitrite is linked to narX (relation type not given)
* narX -> narL (phosphorylation)
* narL =| frdA; K7B04_02850 [frdB]; frdC; frdD
* narL => K7B04_17310 [narG]/K7B04_18525 [narG]; narH; narW/narJ; narI; fdnG; fdxH; fdnI
* Magnesium cation is linked to phoQ (relation type not given)
* phoQ -> phoP (phosphorylation)
* Polymyxin B is linked to phoQ (relation type not given)
* Potassium cation is linked to envZ (relation type not given)
* envZ -> ompR (phosphorylation)
* ompR => K7B04_21775 [ompC]; K7B04_13585 [ompF]
* D-Glucose 6-phosphate is linked to K7B04_05465 [uhpC] (relation type not given)
* K7B04_05465 [uhpC] -> uhpB
* uhpB -> uhpA (phosphorylation)
* uhpA => uhpT
* rstB -> rstA (phosphorylation)
* cpxA -> cpxR (phosphorylation)
* cpxR => degP; mzrA
* mzrA -> envZ
* D-Glucose is linked to the complex of rcsC + rcsF (relation type not given)
* the complex of rcsC + rcsF -> rcsD (phosphorylation)
* rcsD -> the complex of rcsA + rcsB (phosphorylation)
* sdiA -> uvrY
* csrA => barA
* barA -> uvrY (phosphorylation)
* Fe3+ is linked to pmrB (relation type not given)
* pmrB -> pmrA (phosphorylation)
* pmrA => arnB
* Copper is linked to K7B04_08125 [cusS] (relation type not given)
* K7B04_08125 [cusS] -> K7B04_08130 [cusR] (phosphorylation)
* K7B04_08130 [cusR] => K7B04_08140 [cusC]; K7B04_08145 [cusF]; K7B04_08150 [cusB]; K7B04_08155 [cusA]
* baeS -> baeR (phosphorylation)
* baeR => K7B04_21145 [mdtD]; acrD
* baeR =| K7B04_21130 [mdtA]; K7B04_21135 [mdtB]; mdtC
* L-Noradrenaline/L-Adrenaline -> qseC
* qseC -> qseB (phosphorylation)
* qseB => K7B04_05780 [fliC]/K7B04_20110 [fliC]; K7B04_05810 [fliA]/K7B04_20105 [fliA]; motA; flhD; flhC
* Potassium cation -> kdpD
* kdpD -> kdpE (phosphorylation)
* kdpE => kdpA; kdpB; kdpC; kdpF
* Ubiquinone/Menaquinone/2-Demethylmenaquinone -| arcB
* arcB -> arcA (phosphorylation)
* glnD -> glnB
* glnB -> glnL
* glnL -> glnG (phosphorylation)
* glnG => glnA
* Zinc cation/Lead is linked to zraS (relation type not given)
* zraS -> zraR (phosphorylation)
* zraR => zraP
* Nitrogen is linked to glnL (relation type not given)
* L-Noradrenaline/L-Adrenaline is linked to qseC (relation type not given)
* qseC -> qseE (indirect effect)
* qseE -> the complex of glrR + rpoN (phosphorylation)
* the complex of cheA + tsr group (tsr, tar, K7B04_08465 [aer], K7B04_02425 [tsr], K7B04_02565 [tsr], K7B04_18080 [trg], K7B04_19860 [tap], K7B04_08765 [mcp]) + cheW -> cheY; K7B04_19850 [cheB]; K7B04_21895 [cheV] (phosphorylation)
* K7B04_19850 [cheB] -| tsr group (demethylation)
* cheR -> tsr group (methylation)
* Fumarate is linked to K7B04_20270 [dcuS] (relation type not given)
* K7B04_20270 [dcuS] -> dcuR (phosphorylation)
* flgM -| K7B04_05810 [fliA]/K7B04_20105 [fliA]

Genes
* phoR (K7B04_10935): phosphate regulon sensor histidine kinase PhoR [K07636; EC 2.7.13.3]
* phoB (K7B04_10930): phosphate response regulator transcription factor PhoB [K07657]
* phoA (K7B04_10875): alkaline phosphatase [K01077; EC 3.1.3.1]
* pstS (K7B04_05175): phosphate ABC transporter substrate-binding protein PstS [K02040]
* phoQ (K7B04_14830): two-component system sensor histidine kinase PhoQ [K07637; EC 2.7.13.3]
* phoP (K7B04_14835): two-component system response regulator PhoP [K07660]
* envZ (K7B04_07045): two-component system sensor histidine kinase EnvZ [K07638; EC 2.7.13.3]
* ompR (K7B04_07040): two-component system response regulator OmpR [K07659]
* K7B04_21775: porin OmpC [K09475]
* K7B04_13585: porin [K09476]
* cpxA (K7B04_04755): envelope stress sensor histidine kinase CpxA [K07640; EC 2.7.13.3]
* cpxR (K7B04_04750): envelope stress response regulator transcription factor CpxR [K07662]
* mzrA (K7B04_08340): EnvZ/OmpR regulon moderator MzrA [K25864]
* rstB (K7B04_16815): two-component system sensor histidine kinase RstB [K07639; EC 2.7.13.3]
* rstA (K7B04_16860): two-component system response regulator RstA [K07661]
* degP (K7B04_00605): serine endoprotease DegP [K04771; EC 3.4.21.107]
* baeS (K7B04_21150): two-component system sensor histidine kinase BaeS [K07642; EC 2.7.13.3]
* baeR (K7B04_21155): two-component system response regulator BaeR [K07664]
* K7B04_21130: MdtA/MuxA family multidrug efflux RND transporter periplasmic adaptor subunit [K07799]
* K7B04_21135: MdtB/MuxB family multidrug efflux RND transporter permease subunit [K07788]
* mdtC (K7B04_21140): multidrug efflux RND transporter permease subunit MdtC [K07789]
* K7B04_21145: MFS transporter [K18326]
* acrD (K7B04_22885): multidrug efflux RND transporter permease AcrD [K18324]
* pmrB (K7B04_12730): two-component system sensor histidine kinase PmrB [K07643; EC 2.7.13.3]
* pmrA (K7B04_12735): two-component system response regulator PmrA [K07771]
* arnB (K7B04_06705): UDP-4-amino-4-deoxy-L-arabinose aminotransferase [K07806; EC 2.6.1.87]
* K7B04_08125: Cu(+)/Ag(+) sensor histidine kinase [K07644; EC 2.7.13.3]
* K7B04_08130: copper/silver response regulator transcription factor [K07665]
* K7B04_08140: Cu(I)/Ag(I) efflux RND transporter outer membrane protein [K07796]
* K7B04_08145: copper-binding protein [K07810]
* K7B04_08150: efflux RND transporter periplasmic adaptor subunit [K07798]
* K7B04_08155: CusA/CzcA family heavy metal efflux RND transporter [K07787]
* qseC (K7B04_08690): two-component system sensor histidine kinase QseC [K07645; EC 2.7.13.3]
* qseB (K7B04_08695): two-component system response regulator QseB [K07666]
* flhD (K7B04_19910): flagellar transcriptional regulator FlhD [K02403]
* flhC (K7B04_19905): flagellar transcriptional regulator FlhC [K02402]
* K7B04_05780: lateral flagellin LafA [K02406]
* K7B04_20110: FliC/FljB family flagellin [K02406]
* K7B04_05810: FliA/WhiG family RNA polymerase sigma factor [K02405]
* K7B04_20105: RNA polymerase sigma factor FliA [K02405]
* motA (K7B04_05815): flagellar motor stator protein MotA [K02556]
* motA (K7B04_19900): flagellar motor stator protein MotA [K02556]
* kdpD (K7B04_12355): two-component system sensor histidine kinase KdpD [K07646; EC 2.7.13.3]
* kdpE (K7B04_12350): two-component system response regulator KdpE [K07667]
* kdpA (K7B04_12370): potassium-transporting ATPase subunit KdpA [K01546]
* kdpB (K7B04_12365): potassium-transporting ATPase subunit KdpB [K01547; EC 7.2.2.6]
* kdpC (K7B04_12360): potassium-transporting ATPase subunit KdpC [K01548]
* kdpF (K7B04_12375): K(+)-transporting ATPase subunit F [K01545]
* arcB (K7B04_07840): aerobic respiration two-component sensor histidine kinase ArcB [K07648; EC 2.7.13.3]
* arcA (K7B04_01535): two-component system response regulator ArcA [K07773]
* dnaA (K7B04_05265): chromosomal replication initiator protein DnaA [K02313]
* fepA (K7B04_11895): siderophore enterobactin receptor FepA [K19611]
* K7B04_20270: sensor histidine kinase [K07701; EC 2.7.13.3]
* dcuR (K7B04_20275): two-component system response regulator DcuR [K07703]
* K7B04_17380: NAD-dependent malic enzyme [K00027; EC 1.1.1.38]
* narX (K7B04_18535): nitrate/nitrite two-component system sensor histidine kinase NarX [K07673; EC 2.7.13.3]
* narL (K7B04_18540): two-component system response regulator NarL [K07684]
* K7B04_17310: nitrate reductase subunit alpha [K00370; EC 1.7.5.1, 1.7.99.-]
* K7B04_18525: nitrate reductase subunit alpha [K00370; EC 1.7.5.1, 1.7.99.-]
* narH (K7B04_17305): nitrate reductase subunit beta [K00371; EC 1.7.5.1, 1.7.99.-]
* narH (K7B04_18520): nitrate reductase subunit beta [K00371; EC 1.7.5.1, 1.7.99.-]
* narI (K7B04_17295): respiratory nitrate reductase subunit gamma [K00374; EC 1.7.5.1, 1.7.99.-]
* narI (K7B04_18510): respiratory nitrate reductase subunit gamma [K00374; EC 1.7.5.1, 1.7.99.-]
* narW (K7B04_17300): nitrate reductase molybdenum cofactor assembly chaperone [K00373]
* narJ (K7B04_18515): nitrate reductase molybdenum cofactor assembly chaperone [K00373]
* fdnG (K7B04_17345): formate dehydrogenase-N subunit alpha [K08348; EC 1.17.5.3]
* fdxH (K7B04_17350): formate dehydrogenase subunit beta [K08349]
* fdnI (K7B04_17355): formate dehydrogenase-N subunit gamma [K08350]
* frdA (K7B04_02845): fumarate reductase (quinol) flavoprotein subunit [K00244; EC 1.3.5.1]
* K7B04_02850: succinate dehydrogenase/fumarate reductase iron-sulfur subunit [K00245; EC 1.3.5.1]
* frdC (K7B04_02855): fumarate reductase subunit FrdC [K00246]
* frdD (K7B04_02860): fumarate reductase subunit FrdD [K00247]
* K7B04_05465: MFS transporter [K07783]
* uhpB (K7B04_05460): signal transduction histidine-protein kinase/phosphatase UhpB [K07675; EC 2.7.13.3]
* uhpA (K7B04_05455): transcriptional regulator UhpA [K07686]
* uhpT (K7B04_05470): hexose-6-phosphate:phosphate antiporter [K07784]
* rcsF (K7B04_00435): Rcs stress response system protein RcsF [K06080]
* rcsC (K7B04_21790): two-component system sensor histidine kinase RcsC [K07677; EC 2.7.13.3]
* rcsD (K7B04_21780): phosphotransferase RcsD [K07676; EC 2.7.13.3]
* rcsA (K7B04_20205): transcriptional regulator RcsA [K07781]
* rcsB (K7B04_21785): transcriptional regulator RcsB [K07687]
* barA (K7B04_09920): two-component sensor histidine kinase BarA [K07678; EC 2.7.13.3]
* uvrY (K7B04_20065): UvrY/SirA/GacA family response regulator transcription factor [K07689]
* sdiA (K7B04_20075): transcriptional regulator SdiA [K07782]
* csrA (K7B04_24215): carbon storage regulator CsrA [K03563]
* K7B04_00305: LuxR C-terminal-related transcriptional regulator [K07688]
* K7B04_05865: spore coat protein U domain-containing protein [K27078]
* K7B04_16750: spore coat U domain-containing protein [K27078]
* K7B04_01860: spore coat U domain-containing protein [K27078]
* K7B04_05880: spore coat U domain-containing protein [K27078]
* K7B04_16765: spore coat U domain-containing protein [K27078]
* K7B04_01845: spore coat protein U domain-containing protein [K27078]
* K7B04_08875: fimbria/pilus periplasmic chaperone [K07346]
* K7B04_05875: molecular chaperone [K07346]
* K7B04_19130: fimbria/pilus periplasmic chaperone [K07346]
* K7B04_20725: molecular chaperone [K07346]
* K7B04_00315: fimbria/pilus periplasmic chaperone [K07346]
* K7B04_14700: fimbria/pilus periplasmic chaperone [K07346]
* K7B04_01390: fimbrial biogenesis usher protein [K07347]
* K7B04_08880: fimbrial biogenesis usher protein [K07347]
* K7B04_21295: fimbria/pilus outer membrane usher protein [K07347]
* K7B04_24070: fimbrial biogenesis outer membrane usher protein [K07347]
* K7B04_05165: fimbrial biogenesis outer membrane usher protein [K07347]
* K7B04_05870: fimbria/pilus outer membrane usher protein [K07347]
* K7B04_19125: fimbrial biogenesis usher protein [K07347]
* K7B04_20720: fimbrial biogenesis outer membrane usher protein [K07347]
* K7B04_00320: fimbrial biogenesis outer membrane usher protein [K07347]
* K7B04_00720: outer membrane usher protein [K07347]
* K7B04_14695: fimbrial biogenesis outer membrane usher protein [K07347]
* K7B04_10375: fimbrial biogenesis outer membrane usher protein [K07347]
* glnD (K7B04_00585): bifunctional uridylyltransferase/uridylyl-removing protein GlnD [K00990; EC 2.7.7.59]
* glnB (K7B04_23420): nitrogen regulatory protein P-II [K04751]
* glnL (K7B04_04935): nitrogen regulation protein NR(II) [K07708; EC 2.7.13.3]
* glnG (K7B04_04940): nitrogen regulation protein NR(I) [K07712]
* glnA (K7B04_04930): glutamate--ammonia ligase [K01915; EC 6.3.1.2]
* zraS (K7B04_03570): two-component system sensor histidine kinase ZraS [K07709; EC 2.7.13.3]
* zraR (K7B04_03565): sigma-54-dependent response regulator transcription factor ZraR [K07713]
* zraP (K7B04_03575): zinc resistance sensor/chaperone ZraP [K07803]
* K7B04_09505: acetyl-CoA C-acetyltransferase [K00626; EC 2.3.1.9]
* K7B04_06570: dicarboxylate/amino acid:cation symporter [K11103]
* rpoN (K7B04_07870): RNA polymerase factor sigma-54 [K03092]
* qseE (K7B04_23435): two component system sensor histidine kinase QseE/GlrK [K07711; EC 2.7.13.3]
* glrR (K7B04_23425): two-component system response regulator GlrR [K07715]
* cheR (K7B04_19855): protein-glutamate O-methyltransferase CheR [K00575; EC 2.1.1.80]
* K7B04_08765: methyl-accepting chemotaxis protein [K03406]
* tsr (K7B04_01880): methyl-accepting chemotaxis protein [K05874]
* K7B04_02425: Tar ligand binding domain-containing protein [K05874]
* K7B04_02565: Tar ligand binding domain-containing protein [K05874]
* tar (K7B04_19865): methyl-accepting chemotaxis protein II [K05875]
* K7B04_18080: Tar ligand binding domain-containing protein [K05876]
* K7B04_19860: Tar ligand binding domain-containing protein [K05877]
* K7B04_08465: PAS domain-containing protein [K03776]
* cheW (K7B04_19885): chemotaxis protein CheW [K03408]
* cheA (K7B04_19890): chemotaxis protein CheA [K03407; EC 2.7.13.3]
* cheY (K7B04_19845): chemotaxis response regulator CheY [K03413]
* K7B04_19850: chemotaxis response regulator protein-glutamate methylesterase [K03412; EC 3.1.1.61, 3.5.1.44]
* K7B04_21895: chemotaxis protein [K03415]
* K7B04_05635: sigma-54 dependent transcriptional regulator [K10943]
* K7B04_12155: amino acid ABC transporter ATP-binding protein [K10004; EC 7.4.2.1]
* gltK (K7B04_12160): glutamate/aspartate ABC transporter permease GltK [K10002]
* K7B04_12165: amino acid ABC transporter permease [K10003]
* K7B04_12170: amino acid ABC transporter substrate-binding protein [K10001]
* crp (K7B04_07185): cAMP-activated global transcriptional regulator CRP [K10914]
* K7B04_02050: Crp/Fnr family transcriptional regulator [K10914]
* glsB (K7B04_17700): glutaminase B [K01425; EC 3.5.1.2]
* K7B04_17980: cytochrome ubiquinol oxidase subunit I [K00425; EC 7.1.1.7]
* cydA (K7B04_12470): cytochrome ubiquinol oxidase subunit I [K00425; EC 7.1.1.7]
* cydB (K7B04_17985): cytochrome d ubiquinol oxidase subunit II [K00426; EC 7.1.1.7]
* cydB (K7B04_12475): cytochrome d ubiquinol oxidase subunit II [K00426; EC 7.1.1.7]
* cydX (K7B04_12480): cytochrome bd-I oxidase subunit CydX [K00424; EC 7.1.1.7]
* tolC (K7B04_08615): outer membrane channel protein TolC [K12340]
* K7B04_21085: polysaccharide export protein [K01991]
* wzb (K7B04_21080): low molecular weight protein-tyrosine-phosphatase Wzb [K25307; EC 3.1.3.48]
* wzc (K7B04_21075): tyrosine-protein kinase Wzc [K16692; EC 2.7.10.3]
* wecB (K7B04_04085): UDP-N-acetylglucosamine 2-epimerase (non-hydrolyzing) [K01791; EC 5.1.3.14]
* wecC (K7B04_04080): UDP-N-acetyl-D-mannosamine dehydrogenase [K02472; EC 1.1.1.336]
* K7B04_16985: putative acyl-CoA thioester hydrolase [K01051; EC 3.1.1.11]
* K7B04_12675: putative acyl-CoA thioester hydrolase [K01051; EC 3.1.1.11]
* flgM (K7B04_14540): anti-sigma-28 factor FlgM [K02398]
* flgM (K7B04_05700): flagellar biosynthesis anti-sigma factor FlgM [K02398]

Name of this pathway: Two-component system - Kluyvera sp. CRP
KEGG pathway klu02020
Class: Environmental Information Processing > Signal transduction

Two-component signal transduction systems enable bacteria to sense, respond, and adapt to changes in their environment or in their intracellular state. Each two-component system consists of a sensor protein-histidine kinase (HK) and a response regulator (RR). In the prototypical two-component pathway, the sensor HK phosphorylates its own conserved His residue in response to a signal(s) in the environment. Subsequently, the phosphoryl group of HK is transferred onto a specific Asp residue on the RR. The activated RR can then effect changes in cellular physiology, often by regulating gene expression. Two-component pathways thus often enable cells to sense and respond to stimuli by inducing changes in transcription.
